glycine biosynthesis II in Undaria pinnatifida
Subsystem of 16bestgem Undaria pinnatifida, a genome-scale metabolic model of Undaria pinnatifida. It holds 3 reactions and 13 genes.

- glycine + a [glycine-cleavage complex H protein] N6-[(R)-lipoyl]-L-lysine + H+ ⇌ a [glycine-cleavage complex H protein] N6-aminomethyldihydrolipoyl-L-lysine + CO2 in the cytosol. P-protein, encoded by (UNPIN0464CG0030) or (UNPIN0252CG0040) or (UNPIN0021CG0340) or (UNPIN0464CG0020) or (UNPIN0464CG0030 and UNPIN0464CG0020) or (UNPIN0262CG0120).
- a [glycine-cleavage complex H protein] N6-aminomethyldihydrolipoyl-L-lysine + a tetrahydrofolate ⇌ a [glycine-cleavage complex H protein] N6-dihydrolipoyl-L-lysine + a 5,10-methylenetetrahydrofolate + ammonium in the cytosol. S-aminomethyldihydrolipoylprotein:(6S)-tetrahydrofolate aminomethyltransferase (ammonia-forming), encoded by (UNPIN0348CG0050) or (UNPIN1301CG0040 and UNPIN0297CG0020) or (UNPIN0010CG0310) or (UNPIN0050CG0330).
- a [glycine-cleavage complex H protein] N6-dihydrolipoyl-L-lysine + NAD+ ⇌ a [glycine-cleavage complex H protein] N6-[(R)-lipoyl]-L-lysine + NADH + H+ in the cytosol. RXN-8629, encoded by (UNPIN0021CG0340) or (UNPIN0117CG0170) or (UNPIN0372CG0020) or (UNPIN0063CG0130).